Folate biosynthesis - Fusobacterium watanabei
KEGG pathway fwt00790
Organism: Fusobacterium watanabei (Prokaryotes > Bacteria > Fusobacteriota > Fusobacterium)
Projected from a reference pathway through KEGG orthologs, so not all of it need apply to this organism.
Only part of this genome's gene assignments is listed here.
Class: Metabolism > Metabolism of cofactors and vitamins

[Reactions]
GTP => Formamidopyrimidine nucleoside triphosphate. GTP + H2O <=> Formamidopyrimidine nucleoside triphosphate (R00428, EC 3.5.4.16). Catalysed by GTP cyclohydrolase IA: folE (CCUG74246_02695).
Formamidopyrimidine nucleoside triphosphate => 2,5-Diaminopyrimidine nucleoside triphosphate. Formamidopyrimidine nucleoside triphosphate + H2O <=> 2,5-Diaminopyrimidine nucleoside triphosphate + Formate (R05046, EC 3.5.4.16). Catalysed by GTP cyclohydrolase IA: folE.
2,5-Diaminopyrimidine nucleoside triphosphate <=> 2,5-Diamino-6-(5'-triphosphoryl-3',4'-trihydroxy-2'-oxopentyl)-amino-4-oxopyrimidine (R05048, EC 3.5.4.16). Catalysed by GTP cyclohydrolase IA: folE.
2,5-Diamino-6-(5'-triphosphoryl-3',4'-trihydroxy-2'-oxopentyl)-amino-4-oxopyrimidine => 7,8-Dihydroneopterin 3'-triphosphate. 7,8-Dihydroneopterin 3'-triphosphate + H2O <=> 2,5-Diamino-6-(5'-triphosphoryl-3',4'-trihydroxy-2'-oxopentyl)-amino-4-oxopyrimidine (R04639, EC 3.5.4.16). Catalysed by GTP cyclohydrolase IA: folE.
6-(Hydroxymethyl)-7,8-dihydropterin => Dihydropteroate. 6-(Hydroxymethyl)-7,8-dihydropterin + 4-Aminobenzoate <=> Dihydropteroate + H2O (R03066, EC 2.5.1.15). Catalysed by dihydropteroate synthase: folP (CCUG74246_02705).
6-Hydroxymethyl-7,8-dihydropterin diphosphate => Dihydropteroate. 6-Hydroxymethyl-7,8-dihydropterin diphosphate + 4-Aminobenzoate <=> Diphosphate + Dihydropteroate (R03067, EC 2.5.1.15). Catalysed by dihydropteroate synthase: folP.
GTP => 2,5-Diamino-6-(5-phospho-D-ribosylamino)pyrimidin-4(3H)-one. GTP + 4 H2O <=> Formate + 2,5-Diamino-6-(5-phospho-D-ribosylamino)pyrimidin-4(3H)-one + 2 Orthophosphate (R00425, EC 3.5.4.25). Catalysed by 3,4-dihydroxy 2-butanone 4-phosphate synthase / GTP cyclohydrolase II: ribA (CCUG74246_03700).
Chorismate => 4-Amino-4-deoxychorismate. Chorismate + L-Glutamine <=> 4-Amino-4-deoxychorismate + L-Glutamate (R01716, EC 2.6.1.85). Catalysed by para-aminobenzoate synthetase component II: pabA (CCUG74246_01660); para-aminobenzoate synthetase component I: pabB (CCUG74246_01655).
4-Amino-4-deoxychorismate => 4-Aminobenzoate. 4-Amino-4-deoxychorismate <=> 4-Aminobenzoate + Pyruvate (R05553, EC 4.1.3.38). Catalysed by 4-amino-4-deoxychorismate lyase: ilvE (CCUG74246_01650).
